Pectin biosynthesis in Oryza sativa Japonica Group

Class: Glycan metabolism. Proteins placed by automatic annotation (unreviewed entries).

Other members. Genes: B7EAZ1, B7EQQ0, B7EXY5, B7EYA4, B7FA61, Os11g0592300 (Q0IRW1), Os09g0531800 (Q0J045), Os03g0330000 (Q10LZ0), Os03g0211800 (Q10Q30), Os12g0578500 (Q2QN55), Os11g0124900 (Q2RB54), Os01g0727100 (Q5JM51), Os06g0712500 (Q5Z7Z8), Os09g0531900 (Q652K2), Os09g0480400 (Q69QS2), Os02g0745400 (Q6ZGT9), Os03g0413400 (Q75IZ5), Os04g0636100 (Q7XQR7), Os02g0498700 (A0A0P0VJA7), Os06g0727300 (A0A0P0X171), Os07g0681700 (A0A0P0XAH1), Os08g0327100 (A0A0P0XEP1), Os08g0496200 (A0A0P0XHK0), Os10g0363100 (A0A0P0XTD9)
